A KEGG organism pathway
Organism: Puccinia striiformis f. sp. tritici (wheat yellow rust fungus) (Eukaryotes > Fungi > Basidiomycetes > Pucciniomycetes)
Projected from a reference pathway through KEGG orthologs, so not all of it need apply to this organism.

[Reactions]
OPC8-CoA => trans-2-Enoyl-OPC8-CoA. OPC8-CoA + FAD <=> trans-2-Enoyl-OPC8-CoA + FADH2 (R07888, EC 1.3.3.6). Catalysed by acyl-CoA oxidase: Pst134EA_000556, Pst134EA_015186.
3-Oxo-OPC8-CoA => OPC6-CoA. OPC6-CoA + Acetyl-CoA <=> CoA + 3-Oxo-OPC8-CoA (R07891, EC 2.3.1.16). Catalysed by acetyl-CoA acyltransferase 1: Pst134EA_015885, Pst134EA_029190.
OPC6-CoA => trans-2-Enoyl-OPC6-CoA. OPC6-CoA + FAD <=> trans-2-Enoyl-OPC6-CoA + FADH2 (R07892, EC 1.3.3.6). Catalysed by acyl-CoA oxidase: Pst134EA_000556, Pst134EA_015186.
3-Oxo-OPC6-CoA => OPC4-CoA. OPC4-CoA + Acetyl-CoA <=> CoA + 3-Oxo-OPC6-CoA (R07895, EC 2.3.1.16). Catalysed by acetyl-CoA acyltransferase 1: Pst134EA_015885, Pst134EA_029190.
OPC4-CoA => trans-2-Enoyl-OPC4-CoA. OPC4-CoA + FAD <=> trans-2-Enoyl-OPC4-CoA + FADH2 (R07896, EC 1.3.3.6). Catalysed by acyl-CoA oxidase: Pst134EA_000556, Pst134EA_015186.
3-Oxo-OPC4-CoA => (+)-7-Isojasmonic acid CoA. (+)-7-Isojasmonic acid CoA + Acetyl-CoA <=> CoA + 3-Oxo-OPC4-CoA (R07899, EC 2.3.1.16). Catalysed by acetyl-CoA acyltransferase 1: Pst134EA_015885, Pst134EA_029190.

The pathway described above: alpha-Linolenic acid metabolism - Puccinia striiformis f. sp. tritici (wheat yellow rust fungus)
KEGG pathway pstr00592
Class: Metabolism > Lipid metabolism
